Organism: Viridibacillus arenosi FSL R5-213. Proteins placed by automatic annotation (unreviewed entries).

Sub-pathway: acetyl-CoA from myo-inositol
Step 7 of 7: methylmalonate-semialdehyde dehydrogenase (CoA acylating) (EC 1.2.1.27). Genes: iolA (C176_18837, W4EP39)
  2-methyl-3-oxopropanoate + NAD(+) + CoA + H2O = propanoyl-CoA + hydrogencarbonate + NADH + H(+) [RHEA:20804]
  3-oxopropanoate + NAD(+) + CoA + H2O = hydrogencarbonate + acetyl-CoA + NADH + H(+) [RHEA:76615]

Pathway: myo-inositol degradation into acetyl-CoA (polyol metabolism) in Viridibacillus arenosi FSL R5-213.
